4 hydroxyphenylacetate catabolism in Xiangella phaseoli CGMCC 4 7038
Subsystem of EMBL GEMs Xiangella phaseoli CGMCC 4 7038, a genome-scale metabolic model of Xiangella phaseoli CGMCC 4 7038. It holds 6 reactions and 3 genes.
The model file names no subsystems; reactions are grouped by the subsystem or pathway that their identifiers have in BiGG, VMH, KEGG or MetaCyc, so a group may be only a fragment of its pathway.

- FADH2 + O2 + 4-Hydroxyphenylacetate => FAD + H2O + 3-4-Dihydroxyphenylacetate in the cytosol. 4 hydroxyphenylacetate 3 monooxygenase FADH2 (EC 1.14.14.9), encoded by WP_092381620.1.
- O2 + 3-4-Dihydroxyphenylacetate => H+ + 2-Hydroxy-5-carboxymethylmuconate-Semialdehyde in the cytosol. 3 4 dihydroxyphenylacetate 2 3 dioxygenase (EC 1.13.11.15), no gene assigned.
- H2O + NAD+ + 2-Hydroxy-5-carboxymethylmuconate-Semialdehyde => 2 H+ + NADH + 5-Carboxymethyl-2-hydroxymuconate in the cytosol. 4 carboxy 2 hydroxymuconate 6 semialdehyde dehydrogenase (EC 1.2.1.60), encoded by WP_092379728.1.
- 5-Carboxymethyl-2-hydroxymuconate => 5-Carboxy-2-oxohept-3-enedioate in the cytosol. 5 carboxymethyl 2 hydroxymuconate delta isomerase (EC 5.3.3.10), no gene assigned.
- H+ + 5-Carboxy-2-oxohept-3-enedioate => CO2 + 2-Hydroxyhepta-2-4-dienedioate in the cytosol. 5 carboxy 2 oxohept 3 enedioate decarboxylation, encoded by WP_092373511.1.
- H+ + NADH + O2 + 4-Hydroxyphenylacetate => H2O + NAD+ + 3-4-Dihydroxyphenylacetate in the cytosol. 4 hydroxyphenylacetate 3 monooxygenase nadh (EC 1.14.14.9), encoded by WP_092381620.1.

Genes: WP_092381620.1, WP_092379728.1, WP_092373511.1